23S rRNA modification in Paracrocinitomix mangrovi GM2-3-6-6

Genome GCF_019740355.2 (Bacteroidota); 5 of 12 orthologous groups present.

- RlmH, 23S rRNA pseudoU1915 N3-methylase RlmH (COG1576; EC 2.1.1.177): K6119_RS15995 (WP_221833281.1, 157 aa)
- RlmK, 23S rRNA G2069 N7-methylase RlmK or C1962 C5-methylase RlmI (COG1092; EC 2.1.1.264): K6119_RS03800 (WP_221835518.1, 393 aa), K6119_RS08760 (WP_221838331.1, 281 aa)
- RlmL, 23S rRNA G2445 N2-methylase RlmL (COG0116; EC 2.1.1.173): K6119_RS00310 (WP_221834555.1, 384 aa)
- RlmN, 23S rRNA A2503 and tRNA A37 adenine C2-methylase RlmN (COG0820; EC 2.1.1.192): K6119_RS10450 (WP_221838822.1, 357 aa)
- RluA, 23S rRNA- or tRNA-specific pseudouridine synthase RluA (COG0564; EC 5.4.99.28;EC 5.4.99.29): K6119_RS00665 (WP_221834486.1, 232 aa), K6119_RS02085 (WP_221834056.1, 228 aa), K6119_RS05330 (WP_221836169.1, 295 aa), K6119_RS14815 (WP_221832940.1, 362 aa)
Not found in this genome: RlmE (COG0293), RlmF (COG3129), RlmJ (COG2961), RlmM (COG2933), RlhA (COG0826), MrnC (COG1939), YhaM (COG3481)
